Organism: Candidatus Nanohalobium constans, genome GCF_009617975.1 (Other_Archaea); 3 of 6 orthologous groups of one pathway present.

- PpsA, Phosphoenolpyruvate synthase/pyruvate phosphate dikinase (COG0574; EC 2.7.9.1;EC 2.7.9.2): LC1Nh_RS01165 (WP_153549873.1, 848 aa), LC1Nh_RS05815 (WP_153550760.1, 480 aa)
- Fbp, Fructose-1,6-bisphosphatase (COG0158; EC 3.1.3.11): LC1Nh_RS00755 (WP_153549796.1, 288 aa)
- SuhB, Archaeal fructose-1,6-bisphosphatase (COG0483; EC 3.1.3.11): LC1Nh_RS03395 (WP_153550304.1, 69 aa), LC1Nh_RS03400 (WP_217907004.1, 208 aa)
Not found in this genome: PckA (COG1866), PckG (COG1274), FbpC (COG3855)

Pathway or system: Gluconeogenesis.
